Thiamine diphosphate biosynthesis in Candidatus Pantoea varia

Class: Cofactor biosynthesis. Proteins placed by automatic annotation (unreviewed entries).

Sub-pathway: 4-methyl-5-(2-phosphoethyl)-thiazole from 5-(2-hydroxyethyl)-4-methylthiazole
Step 1 of 1: hydroxyethylthiazole kinase (EC 2.7.1.50). Genes: thiM (SAMN05428971_0451, A0A1I4X1P8)
  5-(2-hydroxyethyl)-4-methylthiazole + ATP = 4-methyl-5-(2-phosphooxyethyl)-thiazole + ADP + H(+) [RHEA:24212]

Sub-pathway: thiamine phosphate from 4-amino-2-methyl-5-diphosphomethylpyrimidine and 4-methyl-5-(2-phosphoethyl)-thiazole
Step 1 of 1: thiamine phosphate synthase (EC 2.5.1.3). Genes: thiE (SAMN05428971_4517, A0A1I5IAQ0)
  4-methyl-5-(2-phosphooxyethyl)-thiazole + 4-amino-2-methyl-5-(diphosphooxymethyl)pyrimidine + H(+) = thiamine phosphate + diphosphate [RHEA:22328]
  2-(2-carboxy-4-methylthiazol-5-yl)ethyl phosphate + 4-amino-2-methyl-5-(diphosphooxymethyl)pyrimidine + 2 H(+) = thiamine phosphate + CO2 + diphosphate [RHEA:47848]
  2-[(2R,5Z)-2-carboxy-4-methylthiazol-5(2H)-ylidene]ethyl phosphate + 4-amino-2-methyl-5-(diphosphooxymethyl)pyrimidine + 2 H(+) = thiamine phosphate + CO2 + diphosphate [RHEA:47844]

Sub-pathway: thiamine phosphate from thiamine
Step 1 of 1: thiamine kinase (EC 2.7.1.89). Genes: thiK (SAMN05428971_1513, A0A1I4Z7Y6)
  thiamine + ATP = thiamine phosphate + ADP + H(+) [RHEA:12012]

Sub-pathway: thiamine diphosphate from thiamine phosphate
Step 1 of 1: thiamine-phosphate kinase (EC 2.7.4.16). Genes: thiL (SAMN05428971_2073, A0A1I5AK77)
  thiamine phosphate + ATP = thiamine diphosphate + ADP [RHEA:15913]

Not placed at a step:
Member: tRNA uracil 4-sulfurtransferase (EC 2.8.1.4). Genes: thiI (SAMN05428971_2067, A0A1I5AJF9)
  [ThiI sulfur-carrier protein]-S-sulfanyl-L-cysteine + a uridine in tRNA + 2 reduced [2Fe-2S]-[ferredoxin] + ATP + H(+) = [ThiI sulfur-carrier protein]-L-cysteine + a 4-thiouridine in tRNA + 2 oxidized [2Fe-2S]-[ferredoxin] + AMP + diphosphate [RHEA:24176]
  [ThiS sulfur-carrier protein]-C-terminal Gly-Gly-AMP + S-sulfanyl-L-cysteinyl-[cysteine desulfurase] + AH2 = [ThiS sulfur-carrier protein]-C-terminal-Gly-aminoethanethioate + L-cysteinyl-[cysteine desulfurase] + A + AMP + 2 H(+) [RHEA:43340]
Member: phosphomethylpyrimidine synthase (EC 4.1.99.17). Genes: thiC (SAMN05428971_4516, A0A1I5IAM6)
  5-amino-1-(5-phospho-beta-D-ribosyl)imidazole + S-adenosyl-L-methionine = 4-amino-2-methyl-5-(phosphooxymethyl)pyrimidine + CO + 5'-deoxyadenosine + formate + L-methionine + 3 H(+) [RHEA:24840]
Member: thiazole synthase (EC 2.8.1.10). Genes: thiG (SAMN05428971_2807, A0A1I5E8C2)
  [ThiS sulfur-carrier protein]-C-terminal-Gly-aminoethanethioate + 2-iminoacetate + 1-deoxy-D-xylulose 5-phosphate = [ThiS sulfur-carrier protein]-C-terminal Gly-Gly + 2-[(2R,5Z)-2-carboxy-4-methylthiazol-5(2H)-ylidene]ethyl phosphate + 2 H2O + H(+) [RHEA:26297]
Other members. Genes: SAMN05428971_0452 (A0A1I4X1A5)
